Riboflavin biosynthesis in Lachancea lanzarotensis

Class: Cofactor biosynthesis. Proteins placed by automatic annotation (unreviewed entries).

Sub-pathway: 2-hydroxy-3-oxobutyl phosphate from D-ribulose 5-phosphate
Step 1 of 1: 3,4-dihydroxy-2-butanone-4-phosphate synthase (EC 4.1.99.12). Genes: LALA0_S08e02542g (A0A0C7NAB7)
  D-ribulose 5-phosphate = (2S)-2-hydroxy-3-oxobutyl phosphate + formate + H(+) [RHEA:18457]

Sub-pathway: riboflavin from 2-hydroxy-3-oxobutyl phosphate and 5-amino-6-(D-ribitylamino)uracil
Step 1 of 2: 6,7-dimethyl-8-ribityllumazine synthase (EC 2.5.1.78). Genes: LALA0_S13e01992g (A0A0C7NGB8)
  (2S)-2-hydroxy-3-oxobutyl phosphate + 5-amino-6-(D-ribitylamino)uracil = 6,7-dimethyl-8-(1-D-ribityl)lumazine + phosphate + 2 H2O + H(+) [RHEA:26152]
